One subsystem of EMBL GEMs Leucobacter salsicius M1 8, a genome-scale metabolic model of Leucobacter salsicius M1 8: 3 reactions and 2 genes.
The model file names no subsystems; reactions are grouped by the subsystem or pathway that their identifiers have in BiGG, VMH, KEGG or MetaCyc, so a group may be only a fragment of its pathway.

reaction | equation | compartment | EC | gene rule | PMID
Pyruvate carboxylase | ATP + Bicarbonate + Pyruvate -> ADP + H+ + Oxaloacetate + Phosphate | cytosol | 6.4.1.1 | WP_017794187.1 or WP_017794486.1 | -
Pyruvate dehydrogenase (dihydrolipoamide dehydrogenase) reversible | Nicotinamide adenine dinucleotide + Dihydrolipoamide -> H+ + Nicotinamide adenine dinucleotide - reduced + Lipoamide | cytosol | 1.8.1.4 | - | -
Oxoglutarate dehydrogenase (lipoamide) | 2-Oxoglutarate + H+ + Lipoamide <-> CO2 + S Succinyldihydrolipoamide | cytosol | 1.2.4.2 | - | -

Subsystem: TCA cycle